A KEGG organism pathway
Organism: Streptomyces peucetius subsp. caesius (Prokaryotes > Bacteria > Actinomycetota > Streptomyces)
Projected from a reference pathway through KEGG orthologs, so not all of it need apply to this organism.

Reactions
2,3-Dihydroxybenzoate => Enterochelin. 6 ATP + 3 2,3-Dihydroxybenzoate + 3 L-Serine <=> Enterochelin + 6 AMP + 6 Diphosphate (R07644, EC 6.3.2.14). Catalysed by enterobactin synthetase component D / holo-[acyl-carrier protein] synthase: CGZ69_28005.

Other genes on the map
CGZ69_27080: hypothetical protein [K04780; EC 6.2.1.66]

Name of this pathway: Biosynthesis of siderophore group nonribosomal peptides - Streptomyces peucetius subsp. caesius
KEGG pathway speu01053
Class: Metabolism > Metabolism of terpenoids and polyketides
